IMP biosynthesis via de novo pathway in Leptolinea tardivitalis

Class: Purine metabolism. Proteins placed by automatic annotation (unreviewed entries).

Sub-pathway: 5-amino-1-(5-phospho-D-ribosyl)imidazole-4-carboxamide from 5-amino-1-(5-phospho-D-ribosyl)imidazole-4-carboxylate
Step 1 of 2: phosphoribosylaminoimidazolesuccinocarboxamide synthase (EC 6.3.2.6). Genes: purC (ADM99_12905, A0A0N8GL05)
  5-amino-1-(5-phospho-D-ribosyl)imidazole-4-carboxylate + L-aspartate + ATP = (2S)-2-[5-amino-1-(5-phospho-beta-D-ribosyl)imidazole-4-carboxamido]succinate + ADP + phosphate + 2 H(+) [RHEA:22628]
Step 2 of 2: adenylosuccinate lyase (EC 4.3.2.2). Genes: ADM99_12890 (A0A0P6XPM5)
  (2S)-2-[5-amino-1-(5-phospho-beta-D-ribosyl)imidazole-4-carboxamido]succinate = 5-amino-1-(5-phospho-beta-D-ribosyl)imidazole-4-carboxamide + fumarate [RHEA:23920]
  N(6)-(1,2-dicarboxyethyl)-AMP = fumarate + AMP [RHEA:16853]

Sub-pathway: IMP from 5-formamido-1-(5-phospho-D-ribosyl)imidazole-4-carboxamide
Step 1 of 1: IMP cyclohydrolase (EC 3.5.4.10); phosphoribosylaminoimidazolecarboxamide formyltransferase (EC 2.1.2.3). Genes: purH (ADM99_12935, A0A0P6WMM8)
  IMP + H2O = 5-formamido-1-(5-phospho-D-ribosyl)imidazole-4-carboxamide [RHEA:18445]
  (6R)-10-formyltetrahydrofolate + 5-amino-1-(5-phospho-beta-D-ribosyl)imidazole-4-carboxamide = 5-formamido-1-(5-phospho-D-ribosyl)imidazole-4-carboxamide + (6S)-5,6,7,8-tetrahydrofolate [RHEA:22192]

Sub-pathway: N(1)-(5-phospho-D-ribosyl)glycinamide from 5-phospho-alpha-D-ribose 1-diphosphate
Step 1 of 2: amidophosphoribosyltransferase (EC 2.4.2.14). Genes: purF (ADM99_12915, A0A0P6X7N2)
  5-phospho-beta-D-ribosylamine + L-glutamate + diphosphate = 5-phospho-alpha-D-ribose 1-diphosphate + L-glutamine + H2O [RHEA:14905]

Sub-pathway: N(2)-formyl-N(1)-(5-phospho-D-ribosyl)glycinamide from N(1)-(5-phospho-D-ribosyl)glycinamide (10-formyl THF route)
Step 1 of 1: phosphoribosylglycinamide formyltransferase 1 (EC 2.1.2.2). Genes: purN (ADM99_12930, A0A0P6WXI7)
  N(1)-(5-phospho-beta-D-ribosyl)glycinamide + (6R)-10-formyltetrahydrofolate = N(2)-formyl-N(1)-(5-phospho-beta-D-ribosyl)glycinamide + (6S)-5,6,7,8-tetrahydrofolate + H(+) [RHEA:15053]

Sub-pathway: 5-amino-1-(5-phospho-D-ribosyl)imidazole from N(2)-formyl-N(1)-(5-phospho-D-ribosyl)glycinamide
Step 1 of 2: phosphoribosylformylglycinamidine synthase (EC 6.3.5.3). Genes: purL (ADM99_12895, A0A0P6WXM1)
  N(2)-formyl-N(1)-(5-phospho-beta-D-ribosyl)glycinamide + L-glutamine + ATP + H2O = 2-formamido-N(1)-(5-O-phospho-beta-D-ribosyl)acetamidine + L-glutamate + ADP + phosphate + H(+) [RHEA:17129]
Step 2 of 2: phosphoribosylformylglycinamidine cyclo-ligase (EC 6.3.3.1). Genes: purM (ADM99_12925, A0A0P6WMQ4)
  2-formamido-N(1)-(5-O-phospho-beta-D-ribosyl)acetamidine + ATP = 5-amino-1-(5-phospho-beta-D-ribosyl)imidazole + ADP + phosphate + H(+) [RHEA:23032]
